One subsystem of Haecon_GEMv03 (haecon-GEM), a genome-scale metabolic model of Haemonchus contortus: 23 reactions and 15 genes.

1. chitobiose N-acetylglucosaminohydrolase, EC 3.2.1.52
   chitobiose + H2O → 2 N-acetylglucosamine  (lysosome)
   Genes: V3C99_014236 or V3C99_014237
   Evidence: PMID 10481922, 2423070, 6219664, 758959

2. UDP-D-glucuronate carboxy-lyase (UDP-D-xylose-forming), EC 4.1.1.35
   H+ + UDP-glucuronate → CO2 + UDP-xylose  (endoplasmic reticulum)
   Genes: V3C99_006636
   Evidence: PMID 11877387

3. ATP:D-glucosamine 6-phosphotransferase, EC 2.7.1.1
   ATP + glucosamine → ADP + glucosamine-6-phosphate + H+  (cytosol)
   Genes: V3C99_005244 or V3C99_005245 or V3C99_007431
   Evidence: PMID 16906315, 7061426, 7150652, 8717435

4. D-glucosamine-6-phosphate aminohydrolase (ketol isomerizing), EC 3.5.99.6
   glucosamine-6-phosphate + H2O → fructose-6-phosphate + H+ + NH3  (cytosol)
   Genes: V3C99_001028
   Evidence: PMID 10481053, 12965206, 14484386, 7577655

5. L-glutamine:D-fructose-6-phosphate isomerase (deaminating), EC 2.6.1.16
   fructose-6-phosphate + glutamine → glucosamine-6-phosphate + glutamate  (cytosol)
   Genes: V3C99_009819
   Evidence: PMID 10806197, 1247594

6. acetyl-CoA:D-glucosamine-6-phosphate N-acetyltransferase, EC 2.3.1.4
   acetyl-CoA + glucosamine-6-phosphate → CoA + H+ + N-acetylglucosamine-6-phosphate  (cytosol)
   Genes: V3C99_013206 or V3C99_013207
   Evidence: PMID 10777580, 13428743, 2390284

7. N-Acetyl-D-glucosamine-6-phosphate amidohydrolase, EC 3.5.1.25
   H2O + N-acetylglucosamine-6-phosphate → acetate + glucosamine-6-phosphate  (cytosol)
   Genes: V3C99_003090

8. MAR04631, EC 5.4.2.3
   N-acetylglucosamine-6-phosphate → N-acetylglucosamine-1-phosphate  (cytosol)
   Genes: V3C99_008305
   Evidence: PMID 11004509, 1149741

9. MAR04158, EC 2.7.7.23
   H+ + N-acetylglucosamine-1-phosphate + UTP → PPi + UDP-N-acetylglucosamine  (cytosol)
   Genes: V3C99_008668
   Evidence: PMID 6303311

10. UDP-N-acetyl-D-glucosamine 4-epimerase, EC 5.1.3.7
   UDP-N-acetyl-D-galactosamine ⇌ UDP-N-acetylglucosamine  (cytosol)
   Genes: V3C99_004030
   Evidence: PMID 11841944, 2820646, 656081

11. N-acetylneuraminate,ferrocytochrome-b5:oxygen oxidoreductase (N-acetyl-hydroxylating), EC 1.14.18.2
   H+ + N-acetylneuraminate + NADH + O2 → H2O + NAD+ + neungc  (cytosol)
   Evidence: PMID 11522391, 12192086

12. CMP-N-acetylneuraminate,ferrocytochrome-b5:oxygen oxidoreductase (N-acetyl-hydroxylating), EC 1.14.18.2
   CMP-neuNGc + H2O + NAD+ → CMP-N-acetylneuraminate + H+ + NADH + O2  (cytosol)
   Evidence: PMID 11211935, 2249689, 8112313

13. MAR04534, EC 1.14.18.2
   CMP-neuNGc + H2O + NADP+ → CMP-N-acetylneuraminate + H+ + NADPH + O2  (cytosol)
   Evidence: PMID 10052592, 1964451, 2249689

14. dTTP:alpha-D-glucose-1-phosphate thymidylyltransferase
   dTTP + glucose-1-phosphate + H+ → dTDP-glucose + PPi  (cytosol)

15. dTDPglucose 4,6-hydro-lyase, EC 4.2.1.46
   dTDP-glucose → 4,6-dideoxy-4-oxo-dTDP-D-glucose + H2O  (cytosol)
   Genes: V3C99_019004

16. dTDP-4-dehydro-6-deoxy-alpha-D-glucose 3,5-epimerase
   4,6-dideoxy-4-oxo-dTDP-D-glucose → dTDP-4-dehydro-6-deoxy-L-mannose  (cytosol)

17. dTDP-beta-L-rhamnose:NADP+ 4-oxidoreductase
   dTDP-4-dehydro-6-deoxy-L-mannose + H+ + NADPH → dTDP-6-deoxy-L-mannose + NADP+  (cytosol)

18. dTDPglucose 4-epimerase, EC 5.1.3.2
   dTDP-galactose ⇌ dTDP-glucose  (cytosol)
   Genes: V3C99_004030

19. MAR08366
   ATP + N-acetylgalactosamine → ADP + H+ + N-acetylgalactosamine-1-phosphate  (cytosol)

20. UTP:N-acetyl-alpha-D-galactosamine-1-phosphate uridylyltransferase
   H+ + N-acetylgalactosamine-1-phosphate + UTP → PPi + UDP-N-acetyl-D-galactosamine  (cytosol)

21. MAR08367
   ITP + N-acetylgalactosamine → H+ + IDP + N-acetylgalactosamine-1-phosphate  (cytosol)

22. MAR08372
   3-deoxy-D-glycero-D-galacto-2-nonulosonic acid-9-phosphate + H2O → 3-deoxy-D-glycero-D-galacto-2-nonulosonic acid + Pi  (cytosol)

23. UDP-D-glucuronate carboxy-lyase (UDP-D-xylose-forming), EC 4.1.1.35
   H+ + UDP-glucuronate → CO2 + UDP-xylose  (Golgi apparatus)
   Genes: V3C99_006636

Genes: V3C99_014236, V3C99_014237, V3C99_006636, V3C99_008668, V3C99_004030, V3C99_001028, V3C99_009819, V3C99_005244, V3C99_005245, V3C99_007431, V3C99_013206, V3C99_013207, V3C99_003090, V3C99_008305, V3C99_019004

Subsystem: Amino sugar and nucleotide sugar metabolism